External stimuli response > pathogen > defense mechanisms > systemic acquired resistance (SAR) > pipecolic acid metabolism > cyclodeaminase (SARD4)
Tarenaya hassleriana, MapMan bin assignment (PLAZA 5.0)

Identifier: 26.9.3.1.5.2
Parent bin: External stimuli response > pathogen > defense mechanisms > systemic acquired resistance (SAR) > pipecolic acid metabolism

Genes assigned to this bin (1):
- THA.LOC104811948
